Glycine biosynthesis in Halobaculum gomorrense

Class: Amino-acid biosynthesis. Proteins placed by automatic annotation (unreviewed entries).

Sub-pathway: glycine from L-serine
Step 1 of 1: glycine hydroxymethyltransferase (EC 2.1.2.1). Genes: glyA (SAMN05443636_2450, A0A1M5SFM7)
  (6R)-5,10-methylene-5,6,7,8-tetrahydrofolate + glycine + H2O = (6S)-5,6,7,8-tetrahydrofolate + L-serine [RHEA:15481]
